Organism: Planktothrix agardhii NIVA-CYA 126/8. Proteins placed by automatic annotation (unreviewed entries).

Sub-pathway: L-serine from 3-phospho-D-glycerate
Step 1 of 3: phosphoglycerate dehydrogenase (EC 1.1.1.95); 2-oxoglutarate reductase (EC 1.1.1.399). Genes: serA (A19Y_0851, A0A073CDK1)
  (2R)-3-phosphoglycerate + NAD(+) = 3-phosphooxypyruvate + NADH + H(+) [RHEA:12641]
  (R)-2-hydroxyglutarate + NAD(+) = 2-oxoglutarate + NADH + H(+) [RHEA:49612]

Pathway: L-serine biosynthesis (amino-acid biosynthesis) in Planktothrix agardhii NIVA-CYA 126/8.
